Phytohormone action > jasmonic acid > biosynthesis > allene oxidase synthase (AOS)
Oryza sativa ssp. japonica, MapMan bin assignment (PLAZA 5.0)

Identifier: 11.7.1.3
Parent bin: Phytohormone action > jasmonic acid > biosynthesis

Genes assigned to this bin (4):
- LOC4328742 (allene oxide synthase 3-like)
- LOC4328743 (allene oxide synthase 4-like)
- LOC4332121 (allene oxide synthase 2-like)
- LOC4334233 (allene oxide synthase 1, chloroplastic-like)
